(R)-pantothenate biosynthesis in Aspergillus phoenicis ATCC 13157

Class: Cofactor biosynthesis. Proteins placed by automatic annotation (unreviewed entries).

Sub-pathway: (R)-pantoate from 3-methyl-2-oxobutanoate
Step 1 of 2: 3-methyl-2-oxobutanoate hydroxymethyltransferase (EC 2.1.2.11). Genes: M752DRAFT_253175 (A0A370PFK3)
  (6R)-5,10-methylene-5,6,7,8-tetrahydrofolate + 3-methyl-2-oxobutanoate + H2O = 2-dehydropantoate + (6S)-5,6,7,8-tetrahydrofolate [RHEA:11824]

Sub-pathway: (R)-pantothenate from (R)-pantoate and beta-alanine
Step 1 of 1: pantoate--beta-alanine ligase (AMP-forming) (EC 6.3.2.1). Genes: M752DRAFT_275909 (A0A370PKS3)
  (R)-pantoate + beta-alanine + ATP = (R)-pantothenate + AMP + diphosphate + H(+) [RHEA:10912]
